Pyruvate fermentation in Leminorella richardii

Class: Fermentation. Proteins placed by automatic annotation (unreviewed entries).

Sub-pathway: formate from pyruvate
Step 1 of 1: formate C-acetyltransferase (EC 2.3.1.54). Genes: pflB (NCTC12151_01406, A0A2X4UIC9)
  formate + acetyl-CoA = pyruvate + CoA [RHEA:11844]
